Alanine and Aspartate Metabolism in Eubacterium nodatum ATCC 33099
Subsystem of EMBL GEMs Eubacterium nodatum ATCC 33099, a genome-scale metabolic model of Eubacterium nodatum ATCC 33099. It holds 7 reactions and 9 genes.
The model file names no subsystems; reactions are grouped by the subsystem or pathway that their identifiers have in BiGG, VMH, KEGG or MetaCyc, so a group may be only a fragment of its pathway.

1. Alanine racemase, EC 5.1.1.1
   L-Alanine <=> D-Alanine  (cytosol)
   Genes: WP_034819420.1

2. L-alanine transaminase, EC 2.6.1.2
   2-Oxoglutarate + L-Alanine <=> L-Glutamate + Pyruvate  (cytosol)
   Genes: WP_034819238.1 or WP_034821083.1

3. Aspartate transaminase, EC 2.6.1.1
   2-Oxoglutarate + L-Aspartate <=> L-Glutamate + Oxaloacetate  (cytosol)
   Genes: WP_034821083.1 or WP_034821644.1 or WP_034822000.1

4. E L-alanine-alpha-keto acid aminotransferase, EC 2.6.1.12
   L-Alanine + Oxaloacetate <=> L-Aspartate + Pyruvate  (cytosol)
   Genes: WP_034819048.1

5. Asparagine synthetase, EC 6.3.1.1
   L-Aspartate + ATP + Ammonium => AMP + L-Asparagine + H+ + Diphosphate  (cytosol)
   Genes: WP_034819142.1

6. L-asparaginase, EC 3.5.1.38
   L-Asparagine + H2O => L-Aspartate + Ammonium  (cytosol)
   Genes: WP_034819535.1

7. Aspartate semialdehyde dehydrogenase  irreversible, EC 1.2.1.11
   4-Phospho-L-aspartate + H+ + Nicotinamide adenine dinucleotide phosphate - reduced => L-Aspartate 4-semialdehyde + Nicotinamide adenine dinucleotide phosphate + Phosphate  (cytosol)
   Genes: WP_034821269.1